# Pentose and glucuronate interconversions - Corynebacterium jeddahense
KEGG pathway cjh00040
Organism: Corynebacterium jeddahense (Prokaryotes > Bacteria > Actinomycetota > Corynebacterium)
Derived from the reference map by orthology, which does not show that the pathway is active here.
Only part of this genome's gene assignments is listed here.
Class: Metabolism > Carbohydrate metabolism

Reactions
* UDP-glucose <=> UDP-glucuronate. UDP-glucose + H2O + 2 NAD+ <=> UDP-glucuronate + 2 NADH + 2 H+ (R00286, EC 1.1.1.22). Catalysed by UDPglucose 6-dehydrogenase: tuaD1 (CJEDD_08865), tuaD2 (CJEDD_10960).
* D-Glucose 1-phosphate => UDP-glucose. UTP + D-Glucose 1-phosphate <=> Diphosphate + UDP-glucose (R00289, EC 2.7.7.9). Catalysed by UTP--glucose-1-phosphate uridylyltransferase: gtaB1 (CJEDD_03675), gtaB2 (CJEDD_08850).
* D-Ribulose 5-phosphate <=> D-Xylulose 5-phosphate (R01529, EC 5.1.3.1). Catalysed by ribulose-phosphate 3-epimerase: rpe (CJEDD_06905).
